EMBL GEMs Carboxydothermus pertinax Ug1: Pyruvate metabolism
Organism: Carboxydothermus pertinax Ug1
10 reactions and 11 genes.
The model file names no subsystems; reactions are grouped by the subsystem or pathway that their identifiers have in BiGG, VMH, KEGG or MetaCyc, so a group may be only a fragment of its pathway.

reaction | equation | compartment | EC | gene rule | PMID
ACKr: Acetate kinase | Acetate + ATP ⇌ Acetyl phosphate + ADP | cytosol | 2.7.2.15 | WP_075860087.1 | -
PTAr: Phosphotransacetylase | Acetyl-CoA + Phosphate ⇌ Acetyl phosphate + CoA | cytosol | 2.3.1.8 | WP_075860088.1 | -
ACS: Acetyl-CoA synthetase | Acetate + ATP + CoA → Acetyl-CoA + AMP + Diphosphate | cytosol | 6.2.1.1 | WP_075858336.1 or WP_075858411.1 or WP_075858413.1 | -
ACALD: Acetaldehyde dehydrogenase (acetylating) | Acetaldehyde + CoA + NAD+ ⇌ Acetyl-CoA + H+ + NADH | cytosol | 1.2.1.10 | WP_075859441.1 or WP_075859915.1 | -
ADHEr: Acetaldehyde dehydrogenase | Acetyl-CoA + 2 H+ + 2 NADH → CoA + Ethanol + 2 NAD+ | cytosol | - | WP_075859915.1 | -
ALCD2x: Alcohol dehydrogenase (ethanol) | Ethanol + NAD+ ⇌ Acetaldehyde + H+ + NADH | cytosol | 1.1.1.71 | WP_075859470.1 or WP_075859915.1 | -
ALCD2ir: Alcohol dehydrogenase  reverse rxn  acetaldehyde   ethanol | Acetaldehyde + H+ + NADH → Ethanol + NAD+ | cytosol | 1.1.1.71 | WP_075859915.1 | -
ALR3: Aldose reductase (acetol) | Acetol + H+ + NADPH → (S)-Propane-1,2-diol + NADP+ | cytosol | - | - | -
NAabcO: Sodium transport out via ABC system | ATP [cytosol] + H2O [cytosol] + Sodium [cytosol] → ADP [cytosol] + H+ [cytosol] + Phosphate [cytosol] + Sodium [extracellular space] | several | 3.6.3.15, 3.6.3.7 | WP_075858777.1 and WP_075858778.1 | -
OAADC: Oxaloacetate decarboxylase | H+ + Oxaloacetate → CO2 + Pyruvate | cytosol | 4.1.1.3 | WP_075858852.1 | -